A KEGG organism pathway
Organism: Vibrio campbellii ATCC BAA-1116 (Prokaryotes > Bacteria > other Gammaproteobacteria > Vibrio)
Derived from the reference map by orthology, which does not show that the pathway is active here.

Reaction sequence 1:
1. Pyruvate + Thiamin diphosphate => 2-(alpha-Hydroxyethyl)thiamine diphosphate. Pyruvate + Thiamin diphosphate <=> 2-(alpha-Hydroxyethyl)thiamine diphosphate + CO2 (R00014, EC 1.2.4.1). Catalysed by pyruvate dehydrogenase E1 component: aceE (M892_13770).
2. 2-(alpha-Hydroxyethyl)thiamine diphosphate + Enzyme N6-(lipoyl)lysine <=> [Dihydrolipoyllysine-residue acetyltransferase] S-acetyldihydrolipoyllysine + Thiamin diphosphate (R03270, EC 1.2.4.1). Catalysed by pyruvate dehydrogenase E1 component: aceE.
3. [Dihydrolipoyllysine-residue acetyltransferase] S-acetyldihydrolipoyllysine <=> Acetyl-CoA + Enzyme N6-(dihydrolipoyl)lysine. Acetyl-CoA + Enzyme N6-(dihydrolipoyl)lysine <=> CoA + [Dihydrolipoyllysine-residue acetyltransferase] S-acetyldihydrolipoyllysine (R02569, EC 2.3.1.12). Catalysed by pyruvate dehydrogenase E2 component (dihydrolipoyllysine-residue acetyltransferase): M892_13775.
  Alternative to steps 1-3: Pyruvate => Acetyl-CoA. Pyruvate + CoA + NAD+ <=> Acetyl-CoA + CO2 + NADH + H+ (R00209, EC 1.2.1.104). Catalysed by pyruvate dehydrogenase E1 component: aceE; dihydrolipoyl dehydrogenase: M892_12440, M892_13780; pyruvate dehydrogenase E2 component (dihydrolipoyllysine-residue acetyltransferase): M892_13775.
4. Enzyme N6-(dihydrolipoyl)lysine <=> Enzyme N6-(lipoyl)lysine. Enzyme N6-(dihydrolipoyl)lysine + NAD+ <=> Enzyme N6-(lipoyl)lysine + NADH + H+ (R07618, EC 1.8.1.4). Catalysed by dihydrolipoyl dehydrogenase: M892_12440, M892_13780.

Reaction sequence 2:
1. Acetyl-CoA <=> Acetyl phosphate. Acetyl-CoA + Orthophosphate <=> CoA + Acetyl phosphate (R00230, EC 2.3.1.8). Catalysed by phosphate acetyltransferase: M892_16255.
2. Acetyl phosphate <=> Acetate. ATP + Acetate <=> ADP + Acetyl phosphate (R00315, EC 2.7.2.1). Catalysed by acetate kinase: M892_16260.

Reaction sequence 3:
1. Phosphoenolpyruvate + CO2 => Oxaloacetate. Orthophosphate + Oxaloacetate <=> H2O + Phosphoenolpyruvate + CO2 (R00345, EC 4.1.1.31). Catalysed by phosphoenolpyruvate carboxylase: M892_12400.
2. Oxaloacetate <=> (S)-Malate. (S)-Malate + NAD+ <=> Oxaloacetate + NADH + H+ (R00342, EC 1.1.1.37). Catalysed by malate dehydrogenase: M892_08890.

Further reactions:
  (S)-Malate <=> Pyruvate + CO2. (S)-Malate + NADP+ <=> Pyruvate + CO2 + NADPH + H+ (R00216, EC 1.1.1.40). Catalysed by malate dehydrogenase (oxaloacetate-decarboxylating)(NADP+): M892_12370.
  Pyruvate <=> Phosphoenolpyruvate. ATP + Pyruvate + H2O <=> AMP + Phosphoenolpyruvate + Orthophosphate (R00199, EC 2.7.9.2). Catalysed by pyruvate, water dikinase: M892_19725.
  Phosphoenolpyruvate => Pyruvate. ATP + Pyruvate <=> ADP + Phosphoenolpyruvate (R00200, EC 2.7.1.40). Catalysed by pyruvate kinase: M892_08735, M892_16580.
  Acetyl phosphate => Acetate. Acetyl phosphate + H2O <=> Acetate + Orthophosphate (R00317, EC 3.6.1.7). Catalysed by acylphosphatase: M892_01565.
  Acetyl-CoA + Formate <=> Pyruvate. Acetyl-CoA + Formate <=> CoA + Pyruvate (R00212, EC 2.3.1.54). Catalysed by formate C-acetyltransferase: M892_05385, M892_16160.
  Acetate <=> Acetyl adenylate. ATP + Acetate <=> Diphosphate + Acetyl adenylate (R00316, EC 6.2.1.1). Catalysed by acetyl-CoA synthetase: M892_04955, M892_11765.
  Acetyl adenylate <=> Acetyl-CoA. Acetyl adenylate + CoA <=> AMP + Acetyl-CoA (R00236, EC 6.2.1.1). Catalysed by acetyl-CoA synthetase: M892_04955, M892_11765.
  Acetyl-CoA => Acetoacetyl-CoA. 2 Acetyl-CoA <=> CoA + Acetoacetyl-CoA (R00238, EC 2.3.1.9). Catalysed by acetyl-CoA C-acetyltransferase: M892_04975, M892_24065, M892_24535.
  Acetyl-CoA => (S)-Malate. (S)-Malate + CoA <=> Acetyl-CoA + H2O + Glyoxylate (R00472, EC 2.3.3.9). Catalysed by malate synthase: M892_07700.
  (S)-Malate <=> Pyruvate. (S)-Malate + NAD+ <=> Pyruvate + CO2 + NADH + H+ (R00214, EC 1.1.1.38). Catalysed by malate dehydrogenase (oxaloacetate-decarboxylating): M892_03105.
  Acetyl-CoA => Malonyl-CoA. ATP + Acetyl-CoA + HCO3- <=> ADP + Orthophosphate + Malonyl-CoA (R00742, EC 6.4.1.2). Catalysed by acetyl-CoA carboxylase, biotin carboxylase subunit: M892_11750; acetyl-CoA carboxylase carboxyl transferase subunit alpha: M892_14970; acetyl-CoA carboxylase carboxyl transferase subunit beta: M892_15555, M892_21775; acetyl-CoA carboxylase biotin carboxyl carrier protein: M892_11755.
  Acetyl-CoA => alpha-Isopropylmalate. alpha-Isopropylmalate + CoA <=> Acetyl-CoA + 3-Methyl-2-oxobutanoic acid + H2O (R01213, EC 2.3.3.13). Catalysed by 2-isopropylmalate synthase: M892_08785.
  Pyruvate <=> (R)-Lactate. (R)-Lactate + Quinone <=> Pyruvate + Hydroquinone (R11591, EC 1.1.5.12). Catalysed by D-lactate dehydrogenase (quinone): M892_23260.
  (R)-Lactate <=> Pyruvate. (R)-Lactate + NAD+ <=> Pyruvate + NADH + H+ (R00704, EC 1.1.1.28). Catalysed by D-lactate dehydrogenase (quinone): M892_23260; D-lactate dehydrogenase: M892_18680.
  Oxaloacetate <=> Phosphoenolpyruvate. ATP + Oxaloacetate <=> ADP + Phosphoenolpyruvate + CO2 (R00341, EC 4.1.1.49). Catalysed by phosphoenolpyruvate carboxykinase (ATP): M892_09850.
  Phosphoenolpyruvate => Pyruvate. Nucleoside triphosphate + Pyruvate <=> NDP + Phosphoenolpyruvate (R02320, EC 2.7.1.40). Catalysed by pyruvate kinase: M892_08735, M892_16580.
  Oxaloacetate => Pyruvate. Oxaloacetate + 2 Sodium cation <=> Pyruvate + CO2 + 2 Sodium cation (R12212, EC 7.2.4.2). Catalysed by oxaloacetate decarboxylase (Na+ extruding) subunit alpha: M892_13635; oxaloacetate decarboxylase (Na+ extruding) subunit gamma: M892_13630; carboxybiotin decarboxylase: M892_13640.
  (S)-Malate <=> Fumarate. (S)-Malate <=> Fumarate + H2O (R01082, EC 4.2.1.2). Catalysed by fumarate hydratase, class I: M892_03640; fumarate hydratase, class II: M892_11790.
  Fumarate => Succinate. Quinone + Succinate <=> Hydroquinone + Fumarate (R02164, EC 1.3.5.1). Catalysed by succinate dehydrogenase flavoprotein subunit: M892_11955; succinate dehydrogenase iron-sulfur subunit: M892_11950; succinate dehydrogenase subunit C: M892_11945; succinate dehydrogenase subunit D: M892_11940.
  (S)-Lactate => Pyruvate. (S)-Lactate + 2 Ferricytochrome c <=> Pyruvate + 2 Ferrocytochrome c + 2 H+ (R00196, EC 1.1.2.3). Catalysed by L-lactate dehydrogenase (cytochrome): M892_25790.
  Acetaldehyde <=> Acetyl-CoA. Acetaldehyde + CoA + NAD+ <=> Acetyl-CoA + NADH + H+ (R00228, EC 1.2.1.10). Catalysed by acetaldehyde dehydrogenase / alcohol dehydrogenase: M892_15930.
  Acetaldehyde <=> Acetate. Acetaldehyde + NADP+ + H2O <=> Acetate + NADPH + H+ (R00711, EC 1.2.1.-). Catalysed by aldehyde dehydrogenase: M892_01315.
  Ethanol <=> Acetaldehyde. Ethanol + NAD+ <=> Acetaldehyde + NADH + H+ (R00754, EC 1.1.1.1). Catalysed by S-(hydroxymethyl)glutathione dehydrogenase / alcohol dehydrogenase: M892_18030; acetaldehyde dehydrogenase / alcohol dehydrogenase: M892_15930; alcohol dehydrogenase: M892_24325.
  (R)-S-Lactoylglutathione => (R)-Lactate. (R)-S-Lactoylglutathione + H2O <=> Glutathione + (R)-Lactate (R01736, EC 3.1.2.6). Catalysed by hydroxyacylglutathione hydrolase: M892_15005, M892_17315.
  (R)-S-Lactoylglutathione <=> Methylglyoxal. (R)-S-Lactoylglutathione <=> Glutathione + Methylglyoxal (R02530, EC 4.4.1.5). Catalysed by lactoylglutathione lyase: M892_15730, M892_16070, M892_18280, M892_19440, M892_23425.

Compounds on the reference map, across all species:
Pyruvate; Acetyl-CoA; Acetate; Oxaloacetate; Succinate; Formate; Thiamin diphosphate; Phosphoenolpyruvate; Malonyl-CoA; Acetaldehyde; Fumarate; (S)-Malate; (S)-Lactate; Acetyl phosphate; (R)-Lactate; Acetoacetyl-CoA; (S)-Lactaldehyde; Ethanol; Methylglyoxal; (R)-Lactaldehyde; (R)-2-Hydroxybutane-1,2,4-tricarboxylate; (R)-2-Ethylmalate; alpha-Isopropylmalate; Acetylenedicarboxylate; (R)-S-Lactoylglutathione; 2-Hydroxyethylenedicarboxylate; 2-(alpha-Hydroxyethyl)thiamine diphosphate; Acetyl adenylate; 2-Propylmalate; Enzyme N6-(lipoyl)lysine; Enzyme N6-(dihydrolipoyl)lysine; [Dihydrolipoyllysine-residue acetyltransferase] S-acetyldihydrolipoyllysine

The pathway described above: Pyruvate metabolism - Vibrio campbellii ATCC BAA-1116
KEGG pathway vca00620
Class: Metabolism > Carbohydrate metabolism

Modules complete in this genome:
  Phosphate acetyltransferase-acetate kinase pathway, acetyl-CoA => acetate (M00579)
  CAM (Crassulacean acid metabolism), dark (M00168)
  Pyruvate oxidation, pyruvate => acetyl-CoA (M00307)

Related pathways:
  Glycolysis / Gluconeogenesis; Citrate cycle (TCA cycle); Fatty acid biosynthesis; Alanine, aspartate and glutamate metabolism; Glycine, serine and threonine metabolism; Valine, leucine and isoleucine biosynthesis; Lysine biosynthesis; Glyoxylate and dicarboxylate metabolism; Propanoate metabolism; Butanoate metabolism; Nicotinate and nicotinamide metabolism
